Regulon: Jcr4S00433.80 targets (part 1 of 4)
Species: Jatropha curcas
Database: PlantRegMap
Method: promoter scan with the factor's binding motif, no further support

Genes with the motif in their promoter (7830):
Jcr4S00001.130, Jcr4S00001.160, Jcr4S00001.30, Jcr4S00001.40, Jcr4S00001.70, Jcr4S00002.110, Jcr4S00002.190, Jcr4S00002.230, Jcr4S00002.290, Jcr4S00002.320, Jcr4S00002.330, Jcr4S00002.350, Jcr4S00002.370, Jcr4S00002.380, Jcr4S00002.40, Jcr4S00002.410, Jcr4S00002.430, Jcr4S00002.440, Jcr4S00002.470, Jcr4S00002.70, Jcr4S00003.10, Jcr4S00003.160, Jcr4S00003.170, Jcr4S00003.220, Jcr4S00003.230,
Jcr4S00003.280, Jcr4S00003.330, Jcr4S00003.350, Jcr4S00003.380, Jcr4S00003.40, Jcr4S00003.430, Jcr4S00003.50, Jcr4S00004.150, Jcr4S00004.180, Jcr4S00004.20, Jcr4S00004.210, Jcr4S00004.260, Jcr4S00004.280, Jcr4S00004.300, Jcr4S00004.370, Jcr4S00004.40, Jcr4S00004.450, Jcr4S00005.110, Jcr4S00005.120, Jcr4S00005.150, Jcr4S00005.170, Jcr4S00005.200, Jcr4S00005.270, Jcr4S00005.300, Jcr4S00005.310,
Jcr4S00005.330, Jcr4S00006.100, Jcr4S00006.110, Jcr4S00006.130, Jcr4S00006.150, Jcr4S00006.170, Jcr4S00006.70, Jcr4S00006.90, Jcr4S00007.100, Jcr4S00007.170, Jcr4S00007.210, Jcr4S00007.270, Jcr4S00007.290, Jcr4S00007.310, Jcr4S00007.320, Jcr4S00007.40, Jcr4S00007.460, Jcr4S00007.80, Jcr4S00007.90, Jcr4S00008.110, Jcr4S00008.140, Jcr4S00008.200, Jcr4S00008.250, Jcr4S00008.310, Jcr4S00008.350,
Jcr4S00009.110, Jcr4S00009.120, Jcr4S00009.130, Jcr4S00009.160, Jcr4S00009.190, Jcr4S00009.50, Jcr4S00009.70, Jcr4S00009.80, Jcr4S00011.10, Jcr4S00011.100, Jcr4S00011.110, Jcr4S00011.120, Jcr4S00011.140, Jcr4S00011.170, Jcr4S00011.190, Jcr4S00011.210, Jcr4S00011.240, Jcr4S00011.80, Jcr4S00011.90, Jcr4S00012.100, Jcr4S00012.20, Jcr4S00012.210, Jcr4S00012.240, Jcr4S00012.30, Jcr4S00012.40,
Jcr4S00012.50, Jcr4S00013.120, Jcr4S00013.150, Jcr4S00013.30, Jcr4S00013.40, Jcr4S00013.80, Jcr4S00014.110, Jcr4S00014.170, Jcr4S00014.180, Jcr4S00016.10, Jcr4S00016.20, Jcr4S00017.100, Jcr4S00017.20, Jcr4S00017.220, Jcr4S00017.40, Jcr4S00017.50, Jcr4S00017.70, Jcr4S00017.80, Jcr4S00017.90, Jcr4S00018.60, Jcr4S00019.30, Jcr4S00019.60, Jcr4S00021.120, Jcr4S00021.140, Jcr4S00021.330,
Jcr4S00021.370, Jcr4S00021.40, Jcr4S00022.150, Jcr4S00022.190, Jcr4S00022.200, Jcr4S00022.210, Jcr4S00022.260, Jcr4S00022.280, Jcr4S00022.310, Jcr4S00022.320, Jcr4S00023.10, Jcr4S00024.10, Jcr4S00024.150, Jcr4S00024.170, Jcr4S00024.20, Jcr4S00025.10, Jcr4S00025.140, Jcr4S00025.190, Jcr4S00025.200, Jcr4S00025.220, Jcr4S00025.270, Jcr4S00025.30, Jcr4S00025.60, Jcr4S00025.70, Jcr4S00025.80,
Jcr4S00027.110, Jcr4S00027.160, Jcr4S00027.190, Jcr4S00027.200, Jcr4S00027.260, Jcr4S00027.50, Jcr4S00027.60, Jcr4S00027.70, Jcr4S00027.80, Jcr4S00028.110, Jcr4S00028.130, Jcr4S00028.140, Jcr4S00028.180, Jcr4S00028.190, Jcr4S00028.70, Jcr4S00030.120, Jcr4S00030.20, Jcr4S00030.300, Jcr4S00030.40, Jcr4S00030.50, Jcr4S00030.80, Jcr4S00031.110, Jcr4S00031.130, Jcr4S00031.200, Jcr4S00031.210,
Jcr4S00031.240, Jcr4S00031.30, Jcr4S00032.20, Jcr4S00032.30, Jcr4S00033.130, Jcr4S00033.150, Jcr4S00033.160, Jcr4S00033.170, Jcr4S00033.190, Jcr4S00033.240, Jcr4S00033.60, Jcr4S00034.110, Jcr4S00034.140, Jcr4S00034.170, Jcr4S00034.200, Jcr4S00034.230, Jcr4S00034.40, Jcr4S00034.50, Jcr4S00034.70, Jcr4S00035.30, Jcr4S00036.160, Jcr4S00036.220, Jcr4S00036.240, Jcr4S00036.280, Jcr4S00037.100,
Jcr4S00037.130, Jcr4S00037.50, Jcr4S00038.120, Jcr4S00038.130, Jcr4S00038.140, Jcr4S00038.160, Jcr4S00038.180, Jcr4S00038.200, Jcr4S00038.210, Jcr4S00039.110, Jcr4S00039.120, Jcr4S00039.210, Jcr4S00039.220, Jcr4S00039.230, Jcr4S00039.70, Jcr4S00039.90, Jcr4S00040.130, Jcr4S00040.150, Jcr4S00040.50, Jcr4S00040.70, Jcr4S00040.80, Jcr4S00041.10, Jcr4S00042.110, Jcr4S00042.120, Jcr4S00042.150,
Jcr4S00042.160, Jcr4S00042.30, Jcr4S00043.10, Jcr4S00043.140, Jcr4S00043.30, Jcr4S00044.50, Jcr4S00045.10, Jcr4S00045.210, Jcr4S00045.60, Jcr4S00045.70, Jcr4S00047.100, Jcr4S00047.110, Jcr4S00047.130, Jcr4S00047.140, Jcr4S00047.30, Jcr4S00047.50, Jcr4S00047.60, Jcr4S00049.200, Jcr4S00049.260, Jcr4S00049.80, Jcr4S00050.100, Jcr4S00050.130, Jcr4S00050.30, Jcr4S00050.90, Jcr4S00051.120,
Jcr4S00051.130, Jcr4S00051.30, Jcr4S00051.60, Jcr4S00051.90, Jcr4S00052.140, Jcr4S00052.160, Jcr4S00052.190, Jcr4S00052.210, Jcr4S00052.80, Jcr4S00052.90, Jcr4S00053.160, Jcr4S00053.170, Jcr4S00053.190, Jcr4S00053.240, Jcr4S00053.30, Jcr4S00053.310, Jcr4S00053.50, Jcr4S00055.100, Jcr4S00055.40, Jcr4S00055.80, Jcr4S00055.90, Jcr4S00056.100, Jcr4S00057.10, Jcr4S00057.100, Jcr4S00057.180,
Jcr4S00057.190, Jcr4S00057.210, Jcr4S00057.250, Jcr4S00057.310, Jcr4S00057.330, Jcr4S00057.50, Jcr4S00057.90, Jcr4S00059.100, Jcr4S00059.110, Jcr4S00059.120, Jcr4S00059.130, Jcr4S00059.170, Jcr4S00059.220, Jcr4S00059.240, Jcr4S00059.250, Jcr4S00059.260, Jcr4S00059.50, Jcr4S00059.80, Jcr4S00060.40, Jcr4S00060.50, Jcr4S00061.20, Jcr4S00061.50, Jcr4S00061.60, Jcr4S00061.80, Jcr4S00062.20,
Jcr4S00063.120, Jcr4S00063.130, Jcr4S00063.70, Jcr4S00063.80, Jcr4S00064.100, Jcr4S00064.120, Jcr4S00064.130, Jcr4S00064.140, Jcr4S00064.90, Jcr4S00065.160, Jcr4S00065.180, Jcr4S00065.220, Jcr4S00066.120, Jcr4S00066.140, Jcr4S00066.210, Jcr4S00066.30, Jcr4S00066.300, Jcr4S00066.60, Jcr4S00066.80, Jcr4S00067.10, Jcr4S00067.120, Jcr4S00067.130, Jcr4S00067.170, Jcr4S00067.210, Jcr4S00067.40,
Jcr4S00067.50, Jcr4S00070.10, Jcr4S00070.100, Jcr4S00070.110, Jcr4S00070.130, Jcr4S00071.120, Jcr4S00071.190, Jcr4S00071.200, Jcr4S00071.210, Jcr4S00071.220, Jcr4S00071.80, Jcr4S00072.50, Jcr4S00072.90, Jcr4S00073.10, Jcr4S00073.20, Jcr4S00074.150, Jcr4S00074.170, Jcr4S00074.20, Jcr4S00074.90, Jcr4S00075.10, Jcr4S00075.80, Jcr4S00075.90, Jcr4S00077.100, Jcr4S00077.170, Jcr4S00079.100,
Jcr4S00079.30, Jcr4S00079.50, Jcr4S00079.60, Jcr4S00080.40, Jcr4S00080.90, Jcr4S00081.20, Jcr4S00081.40, Jcr4S00082.50, Jcr4S00083.10, Jcr4S00083.50, Jcr4S00084.40, Jcr4S00085.30, Jcr4S00085.60, Jcr4S00086.50, Jcr4S00087.140, Jcr4S00087.30, Jcr4S00089.140, Jcr4S00089.150, Jcr4S00089.40, Jcr4S00090.20, Jcr4S00090.40, Jcr4S00091.100, Jcr4S00091.130, Jcr4S00091.40, Jcr4S00091.70,
Jcr4S00092.10, Jcr4S00092.120, Jcr4S00092.170, Jcr4S00092.60, Jcr4S00093.120, Jcr4S00093.70, Jcr4S00094.10, Jcr4S00094.90, Jcr4S00095.60, Jcr4S00095.70, Jcr4S00095.80, Jcr4S00096.120, Jcr4S00096.150, Jcr4S00096.160, Jcr4S00096.210, Jcr4S00097.100, Jcr4S00098.140, Jcr4S00098.160, Jcr4S00098.170, Jcr4S00098.20, Jcr4S00098.200, Jcr4S00098.220, Jcr4S00098.30, Jcr4S00098.80, Jcr4S00098.90,
Jcr4S00099.80, Jcr4S00100.130, Jcr4S00100.150, Jcr4S00100.220, Jcr4S00100.30, Jcr4S00100.40, Jcr4S00100.60, Jcr4S00100.80, Jcr4S00101.50, Jcr4S00101.60, Jcr4S00101.90, Jcr4S00102.100, Jcr4S00102.110, Jcr4S00102.50, Jcr4S00103.20, Jcr4S00104.10, Jcr4S00105.150, Jcr4S00105.30, Jcr4S00105.90, Jcr4S00106.140, Jcr4S00106.30, Jcr4S00106.60, Jcr4S00106.80, Jcr4S00106.90, Jcr4S00108.190,
Jcr4S00108.20, Jcr4S00108.200, Jcr4S00108.230, Jcr4S00108.40, Jcr4S00108.60, Jcr4S00110.20, Jcr4S00110.30, Jcr4S00110.60, Jcr4S00110.70, Jcr4S00110.90, Jcr4S00111.10, Jcr4S00111.40, Jcr4S00112.160, Jcr4S00112.170, Jcr4S00112.30, Jcr4S00112.80, Jcr4S00113.110, Jcr4S00113.120, Jcr4S00113.130, Jcr4S00113.60, Jcr4S00114.110, Jcr4S00114.120, Jcr4S00114.150, Jcr4S00114.160, Jcr4S00115.220,
Jcr4S00117.100, Jcr4S00117.150, Jcr4S00117.190, Jcr4S00117.210, Jcr4S00117.70, Jcr4S00118.110, Jcr4S00118.140, Jcr4S00118.30, Jcr4S00119.20, Jcr4S00120.50, Jcr4S00120.60, Jcr4S00121.110, Jcr4S00121.120, Jcr4S00121.70, Jcr4S00122.150, Jcr4S00123.10, Jcr4S00123.30, Jcr4S00125.100, Jcr4S00125.140, Jcr4S00126.140, Jcr4S00126.180, Jcr4S00126.30, Jcr4S00127.50, Jcr4S00128.100, Jcr4S00128.120,
Jcr4S00128.150, Jcr4S00129.60, Jcr4S00131.160, Jcr4S00131.170, Jcr4S00131.190, Jcr4S00131.20, Jcr4S00132.210, Jcr4S00132.50, Jcr4S00132.70, Jcr4S00134.40, Jcr4S00134.60, Jcr4S00135.10, Jcr4S00135.110, Jcr4S00135.20, Jcr4S00136.120, Jcr4S00136.20, Jcr4S00136.30, Jcr4S00136.70, Jcr4S00137.30, Jcr4S00137.40, Jcr4S00138.110, Jcr4S00138.20, Jcr4S00138.90, Jcr4S00139.100, Jcr4S00139.130,
Jcr4S00139.70, Jcr4S00140.40, Jcr4S00141.140, Jcr4S00141.180, Jcr4S00141.190, Jcr4S00141.200, Jcr4S00141.210, Jcr4S00141.230, Jcr4S00144.30, Jcr4S00146.20, Jcr4S00147.20, Jcr4S00147.50, Jcr4S00148.110, Jcr4S00148.50, Jcr4S00148.80, Jcr4S00149.110, Jcr4S00149.130, Jcr4S00149.140, Jcr4S00149.40, Jcr4S00150.180, Jcr4S00150.190, Jcr4S00150.230, Jcr4S00150.70, Jcr4S00151.120, Jcr4S00152.100,
Jcr4S00152.70, Jcr4S00153.70, Jcr4S00154.150, Jcr4S00154.90, Jcr4S00155.100, Jcr4S00155.30, Jcr4S00155.60, Jcr4S00156.50, Jcr4S00156.90, Jcr4S00157.100, Jcr4S00157.130, Jcr4S00157.50, Jcr4S00158.110, Jcr4S00158.150, Jcr4S00158.170, Jcr4S00158.30, Jcr4S00158.70, Jcr4S00159.60, Jcr4S00159.80, Jcr4S00160.10, Jcr4S00160.30, Jcr4S00161.120, Jcr4S00161.60, Jcr4S00163.20, Jcr4S00164.10,
Jcr4S00164.20, Jcr4S00166.140, Jcr4S00167.130, Jcr4S00167.140, Jcr4S00167.20, Jcr4S00168.100, Jcr4S00168.110, Jcr4S00168.130, Jcr4S00168.140, Jcr4S00168.20, Jcr4S00168.200, Jcr4S00168.30, Jcr4S00168.70, Jcr4S00169.10, Jcr4S00169.100, Jcr4S00169.20, Jcr4S00169.30, Jcr4S00169.80, Jcr4S00170.110, Jcr4S00170.130, Jcr4S00170.150, Jcr4S00170.170, Jcr4S00170.40, Jcr4S00171.120, Jcr4S00171.140,
Jcr4S00171.160, Jcr4S00171.60, Jcr4S00172.160, Jcr4S00172.40, Jcr4S00172.50, Jcr4S00173.30, Jcr4S00174.90, Jcr4S00175.100, Jcr4S00175.110, Jcr4S00175.40, Jcr4S00177.100, Jcr4S00177.130, Jcr4S00177.190, Jcr4S00177.20, Jcr4S00177.70, Jcr4S00177.90, Jcr4S00179.120, Jcr4S00179.140, Jcr4S00179.70, Jcr4S00181.20, Jcr4S00182.110, Jcr4S00182.140, Jcr4S00182.30, Jcr4S00182.60, Jcr4S00183.10,
Jcr4S00184.120, Jcr4S00184.150, Jcr4S00184.160, Jcr4S00184.30, Jcr4S00187.30, Jcr4S00187.40, Jcr4S00188.10, Jcr4S00188.20, Jcr4S00189.40, Jcr4S00190.120, Jcr4S00190.130, Jcr4S00191.20, Jcr4S00191.30, Jcr4S00191.40, Jcr4S00191.70, Jcr4S00191.90, Jcr4S00192.110, Jcr4S00192.50, Jcr4S00192.90, Jcr4S00193.110, Jcr4S00193.80, Jcr4S00194.10, Jcr4S00194.20, Jcr4S00197.130, Jcr4S00197.30,
Jcr4S00197.50, Jcr4S00198.130, Jcr4S00198.50, Jcr4S00198.70, Jcr4S00198.90, Jcr4S00199.50, Jcr4S00199.60, Jcr4S00199.80, Jcr4S00199.90, Jcr4S00200.90, Jcr4S00202.10, Jcr4S00202.60, Jcr4S00202.70, Jcr4S00205.120, Jcr4S00205.40, Jcr4S00205.90, Jcr4S00206.20, Jcr4S00206.40, Jcr4S00206.80, Jcr4S00207.10, Jcr4S00207.70, Jcr4S00208.110, Jcr4S00208.230, Jcr4S00208.310, Jcr4S00209.100,
Jcr4S00209.150, Jcr4S00209.170, Jcr4S00209.20, Jcr4S00209.60, Jcr4S00209.70, Jcr4S00209.90, Jcr4S00210.60, Jcr4S00210.90, Jcr4S00213.120, Jcr4S00213.130, Jcr4S00215.130, Jcr4S00216.10, Jcr4S00216.30, Jcr4S00216.60, Jcr4S00216.80, Jcr4S00216.90, Jcr4S00217.30, Jcr4S00217.50, Jcr4S00218.140, Jcr4S00218.80, Jcr4S00219.30, Jcr4S00219.40, Jcr4S00219.70, Jcr4S00219.90, Jcr4S00220.10,
Jcr4S00221.100, Jcr4S00221.110, Jcr4S00221.40, Jcr4S00221.90, Jcr4S00223.10, Jcr4S00223.100, Jcr4S00223.20, Jcr4S00223.30, Jcr4S00223.40, Jcr4S00223.50, Jcr4S00223.60, Jcr4S00224.40, Jcr4S00225.110, Jcr4S00225.120, Jcr4S00226.10, Jcr4S00226.100, Jcr4S00226.160, Jcr4S00226.70, Jcr4S00226.90, Jcr4S00227.120, Jcr4S00227.40, Jcr4S00228.30, Jcr4S00228.50, Jcr4S00229.120, Jcr4S00229.50,
Jcr4S00229.80, Jcr4S00230.100, Jcr4S00230.80, Jcr4S00231.70, Jcr4S00232.150, Jcr4S00232.70, Jcr4S00232.80, Jcr4S00233.120, Jcr4S00233.80, Jcr4S00233.90, Jcr4S00234.90, Jcr4S00235.100, Jcr4S00235.110, Jcr4S00235.120, Jcr4S00235.140, Jcr4S00235.80, Jcr4S00236.50, Jcr4S00238.10, Jcr4S00238.110, Jcr4S00238.150, Jcr4S00238.30, Jcr4S00238.40, Jcr4S00239.110, Jcr4S00240.10, Jcr4S00240.120,
Jcr4S00240.150, Jcr4S00240.180, Jcr4S00240.260, Jcr4S00240.270, Jcr4S00240.280, Jcr4S00240.90, Jcr4S00241.110, Jcr4S00241.130, Jcr4S00241.40, Jcr4S00242.20, Jcr4S00242.30, Jcr4S00242.80, Jcr4S00243.90, Jcr4S00244.100, Jcr4S00244.60, Jcr4S00244.70, Jcr4S00244.90, Jcr4S00247.130, Jcr4S00247.30, Jcr4S00247.50, Jcr4S00247.60, Jcr4S00247.70, Jcr4S00249.130, Jcr4S00249.90, Jcr4S00250.10,
Jcr4S00252.80, Jcr4S00253.130, Jcr4S00253.40, Jcr4S00255.20, Jcr4S00255.30, Jcr4S00255.40, Jcr4S00256.150, Jcr4S00256.160, Jcr4S00256.80, Jcr4S00259.100, Jcr4S00259.120, Jcr4S00259.140, Jcr4S00260.10, Jcr4S00262.20, Jcr4S00262.80, Jcr4S00262.90, Jcr4S00263.10, Jcr4S00263.30, Jcr4S00263.40, Jcr4S00263.60, Jcr4S00264.40, Jcr4S00264.60, Jcr4S00265.10, Jcr4S00265.110, Jcr4S00266.130,
Jcr4S00266.150, Jcr4S00266.20, Jcr4S00269.10, Jcr4S00269.120, Jcr4S00269.140, Jcr4S00269.20, Jcr4S00269.30, Jcr4S00269.50, Jcr4S00269.80, Jcr4S00270.20, Jcr4S00270.30, Jcr4S00271.20, Jcr4S00272.10, Jcr4S00273.120, Jcr4S00273.80, Jcr4S00275.30, Jcr4S00275.40, Jcr4S00275.90, Jcr4S00277.30, Jcr4S00277.50, Jcr4S00279.10, Jcr4S00279.140, Jcr4S00279.160, Jcr4S00279.30, Jcr4S00280.30,
Jcr4S00281.10, Jcr4S00282.130, Jcr4S00282.30, Jcr4S00282.40, Jcr4S00283.50, Jcr4S00284.100, Jcr4S00284.120, Jcr4S00284.40, Jcr4S00284.90, Jcr4S00285.120, Jcr4S00285.20, Jcr4S00285.30, Jcr4S00288.90, Jcr4S00289.10, Jcr4S00291.100, Jcr4S00291.110, Jcr4S00293.110, Jcr4S00293.20, Jcr4S00293.30, Jcr4S00294.60, Jcr4S00294.80, Jcr4S00294.90, Jcr4S00295.110, Jcr4S00295.120, Jcr4S00295.170,
Jcr4S00295.180, Jcr4S00295.40, Jcr4S00295.90, Jcr4S00296.190, Jcr4S00296.200, Jcr4S00297.20, Jcr4S00297.70, Jcr4S00297.90, Jcr4S00298.20, Jcr4S00298.30, Jcr4S00299.120, Jcr4S00299.130, Jcr4S00299.30, Jcr4S00299.50, Jcr4S00299.70, Jcr4S00300.10, Jcr4S00300.20, Jcr4S00300.30, Jcr4S00300.80, Jcr4S00303.10, Jcr4S00304.10, Jcr4S00304.140, Jcr4S00304.20, Jcr4S00304.40, Jcr4S00304.50,
Jcr4S00304.70, Jcr4S00304.90, Jcr4S00306.110, Jcr4S00307.30, Jcr4S00312.100, Jcr4S00312.130, Jcr4S00312.60, Jcr4S00313.130, Jcr4S00313.20, Jcr4S00313.50, Jcr4S00313.80, Jcr4S00314.30, Jcr4S00314.60, Jcr4S00314.70, Jcr4S00314.80, Jcr4S00316.30, Jcr4S00316.50, Jcr4S00320.120, Jcr4S00320.140, Jcr4S00320.170, Jcr4S00320.20, Jcr4S00320.90, Jcr4S00322.20, Jcr4S00323.100, Jcr4S00323.20,
Jcr4S00323.40, Jcr4S00324.20, Jcr4S00324.40, Jcr4S00324.70, Jcr4S00324.80, Jcr4S00326.10, Jcr4S00326.40, Jcr4S00326.60, Jcr4S00326.70, Jcr4S00327.50, Jcr4S00327.60, Jcr4S00328.100, Jcr4S00328.130, Jcr4S00328.70, Jcr4S00329.40, Jcr4S00329.50, Jcr4S00330.20, Jcr4S00331.60, Jcr4S00331.70, Jcr4S00332.70, Jcr4S00333.30, Jcr4S00334.10, Jcr4S00335.10, Jcr4S00335.110, Jcr4S00335.30,
Jcr4S00335.50, Jcr4S00335.90, Jcr4S00338.20, Jcr4S00340.110, Jcr4S00340.20, Jcr4S00340.80, Jcr4S00344.10, Jcr4S00344.100, Jcr4S00344.50, Jcr4S00345.10, Jcr4S00345.140, Jcr4S00345.50, Jcr4S00345.70, Jcr4S00345.90, Jcr4S00346.30, Jcr4S00346.80, Jcr4S00348.120, Jcr4S00349.50, Jcr4S00350.40, Jcr4S00351.20, Jcr4S00351.30, Jcr4S00352.150, Jcr4S00352.70, Jcr4S00352.80, Jcr4S00353.30,
Jcr4S00353.40, Jcr4S00355.50, Jcr4S00356.10, Jcr4S00356.100, Jcr4S00356.60, Jcr4S00356.90, Jcr4S00357.90, Jcr4S00359.30, Jcr4S00359.50, Jcr4S00359.70, Jcr4S00360.100, Jcr4S00360.120, Jcr4S00360.40, Jcr4S00360.50, Jcr4S00361.60, Jcr4S00361.90, Jcr4S00362.20, Jcr4S00363.120, Jcr4S00364.80, Jcr4S00365.60, Jcr4S00366.20, Jcr4S00367.60, Jcr4S00368.20, Jcr4S00369.30, Jcr4S00370.50,
Jcr4S00374.30, Jcr4S00374.50, Jcr4S00374.70, Jcr4S00374.80, Jcr4S00375.110, Jcr4S00375.70, Jcr4S00375.80, Jcr4S00375.90, Jcr4S00376.40, Jcr4S00376.60, Jcr4S00376.80, Jcr4S00376.90, Jcr4S00377.110, Jcr4S00378.140, Jcr4S00378.60, Jcr4S00378.80, Jcr4S00379.100, Jcr4S00379.110, Jcr4S00379.120, Jcr4S00379.160, Jcr4S00380.40, Jcr4S00380.90, Jcr4S00381.10, Jcr4S00381.110, Jcr4S00384.120,
Jcr4S00384.130, Jcr4S00385.10, Jcr4S00385.130, Jcr4S00385.170, Jcr4S00385.190, Jcr4S00385.50, Jcr4S00385.80, Jcr4S00386.50, Jcr4S00386.60, Jcr4S00386.70, Jcr4S00387.140, Jcr4S00387.40, Jcr4S00388.100, Jcr4S00388.110, Jcr4S00388.40, Jcr4S00388.50, Jcr4S00388.80, Jcr4S00391.80, Jcr4S00392.30, Jcr4S00395.120, Jcr4S00395.20, Jcr4S00395.30, Jcr4S00396.10, Jcr4S00398.40, Jcr4S00398.90,
Jcr4S00401.110, Jcr4S00401.90, Jcr4S00405.100, Jcr4S00405.110, Jcr4S00405.50, Jcr4S00406.70, Jcr4S00408.60, Jcr4S00409.150, Jcr4S00409.170, Jcr4S00409.70, Jcr4S00409.80, Jcr4S00409.90, Jcr4S00412.10, Jcr4S00412.30, Jcr4S00412.90, Jcr4S00415.20, Jcr4S00415.40, Jcr4S00416.100, Jcr4S00418.80, Jcr4S00421.10, Jcr4S00421.20, Jcr4S00421.40, Jcr4S00423.20, Jcr4S00424.90, Jcr4S00425.130,
Jcr4S00425.140, Jcr4S00425.160, Jcr4S00425.50, Jcr4S00425.90, Jcr4S00428.20, Jcr4S00430.20, Jcr4S00431.120, Jcr4S00431.30, Jcr4S00432.10, Jcr4S00433.120, Jcr4S00433.140, Jcr4S00433.150, Jcr4S00433.40, Jcr4S00433.50, Jcr4S00433.60, Jcr4S00433.80, Jcr4S00433.90, Jcr4S00434.20, Jcr4S00434.50, Jcr4S00435.100, Jcr4S00438.10, Jcr4S00439.40, Jcr4S00441.100, Jcr4S00444.10, Jcr4S00444.50,
Jcr4S00445.50, Jcr4S00445.60, Jcr4S00445.90, Jcr4S00446.100, Jcr4S00446.40, Jcr4S00446.60, Jcr4S00446.70, Jcr4S00447.10, Jcr4S00447.20, Jcr4S00448.10, Jcr4S00448.20, Jcr4S00448.40, Jcr4S00449.20, Jcr4S00449.30, Jcr4S00449.40, Jcr4S00449.80, Jcr4S00451.10, Jcr4S00452.20, Jcr4S00452.30, Jcr4S00453.50, Jcr4S00453.70, Jcr4S00455.30, Jcr4S00455.60, Jcr4S00455.70, Jcr4S00456.10,
Jcr4S00456.140, Jcr4S00456.150, Jcr4S00456.20, Jcr4S00456.80, Jcr4S00458.100, Jcr4S00458.140, Jcr4S00458.180, Jcr4S00459.120, Jcr4S00459.60, Jcr4S00460.120, Jcr4S00461.50, Jcr4S00461.60, Jcr4S00462.30, Jcr4S00462.40, Jcr4S00463.20, Jcr4S00463.80, Jcr4S00464.10, Jcr4S00464.70, Jcr4S00466.130, Jcr4S00466.30, Jcr4S00466.50, Jcr4S00466.90, Jcr4S00468.10, Jcr4S00468.50, Jcr4S00468.80,
Jcr4S00470.10, Jcr4S00470.30, Jcr4S00470.40, Jcr4S00470.80, Jcr4S00472.10, Jcr4S00472.120, Jcr4S00472.140, Jcr4S00472.80, Jcr4S00472.90, Jcr4S00476.10, Jcr4S00476.30, Jcr4S00478.20, Jcr4S00480.60, Jcr4S00480.70, Jcr4S00481.60, Jcr4S00481.70, Jcr4S00481.80, Jcr4S00482.30, Jcr4S00483.50, Jcr4S00483.70, Jcr4S00483.90, Jcr4S00484.120, Jcr4S00488.40, Jcr4S00489.30, Jcr4S00489.50,
Jcr4S00489.90, Jcr4S00491.20, Jcr4S00491.30, Jcr4S00491.40, Jcr4S00496.20, Jcr4S00496.40, Jcr4S00496.50, Jcr4S00497.140, Jcr4S00497.150, Jcr4S00497.30, Jcr4S00497.40, Jcr4S00497.60, Jcr4S00499.10, Jcr4S00501.70, Jcr4S00502.100, Jcr4S00502.80, Jcr4S00504.100, Jcr4S00504.180, Jcr4S00504.80, Jcr4S00505.50, Jcr4S00506.20, Jcr4S00508.100, Jcr4S00508.90, Jcr4S00510.80, Jcr4S00512.30,
Jcr4S00512.40, Jcr4S00512.50, Jcr4S00512.70, Jcr4S00513.20, Jcr4S00513.60, Jcr4S00513.80, Jcr4S00514.130, Jcr4S00514.150, Jcr4S00514.160, Jcr4S00514.170, Jcr4S00514.80, Jcr4S00515.10, Jcr4S00520.80, Jcr4S00521.10, Jcr4S00522.10, Jcr4S00523.70, Jcr4S00524.90, Jcr4S00528.110, Jcr4S00528.120, Jcr4S00529.10, Jcr4S00529.110, Jcr4S00529.130, Jcr4S00529.40, Jcr4S00529.60, Jcr4S00532.60,
Jcr4S00533.20, Jcr4S00534.100, Jcr4S00534.50, Jcr4S00535.100, Jcr4S00535.90, Jcr4S00539.30, Jcr4S00539.40, Jcr4S00539.70, Jcr4S00540.10, Jcr4S00540.110, Jcr4S00540.50, Jcr4S00540.70, Jcr4S00540.80, Jcr4S00540.90, Jcr4S00541.100, Jcr4S00542.60, Jcr4S00542.70, Jcr4S00543.100, Jcr4S00543.150, Jcr4S00543.160, Jcr4S00543.30, Jcr4S00545.70, Jcr4S00545.80, Jcr4S00545.90, Jcr4S00547.10,
Jcr4S00547.60, Jcr4S00552.10, Jcr4S00552.110, Jcr4S00552.120, Jcr4S00552.60, Jcr4S00555.30, Jcr4S00555.40, Jcr4S00558.20, Jcr4S00558.30, Jcr4S00558.40, Jcr4S00561.30, Jcr4S00561.60, Jcr4S00562.120, Jcr4S00562.70, Jcr4S00563.60, Jcr4S00563.80, Jcr4S00563.90, Jcr4S00564.20, Jcr4S00566.50, Jcr4S00568.30, Jcr4S00570.130, Jcr4S00571.10, Jcr4S00572.10, Jcr4S00572.30, Jcr4S00572.40,
Jcr4S00572.80, Jcr4S00573.50, Jcr4S00573.70, Jcr4S00573.80, Jcr4S00574.10, Jcr4S00574.110, Jcr4S00574.20, Jcr4S00574.30, Jcr4S00574.50, Jcr4S00574.70, Jcr4S00574.80, Jcr4S00574.90, Jcr4S00575.20, Jcr4S00575.40, Jcr4S00575.50, Jcr4S00575.70, Jcr4S00575.80, Jcr4S00575.90, Jcr4S00576.100, Jcr4S00576.70, Jcr4S00577.120, Jcr4S00577.40, Jcr4S00578.50, Jcr4S00578.60, Jcr4S00579.10,
Jcr4S00579.40, Jcr4S00579.90, Jcr4S00580.20, Jcr4S00581.10, Jcr4S00582.10, Jcr4S00582.120, Jcr4S00582.130, Jcr4S00582.30, Jcr4S00582.40, Jcr4S00582.90, Jcr4S00583.20, Jcr4S00583.40, Jcr4S00584.110, Jcr4S00584.30, Jcr4S00585.40, Jcr4S00585.60, Jcr4S00585.80, Jcr4S00586.70, Jcr4S00587.110, Jcr4S00588.50, Jcr4S00590.40, Jcr4S00590.70, Jcr4S00590.90, Jcr4S00591.100, Jcr4S00592.20,
Jcr4S00592.60, Jcr4S00593.110, Jcr4S00593.140, Jcr4S00593.30, Jcr4S00593.60, Jcr4S00593.70, Jcr4S00593.80, Jcr4S00594.30, Jcr4S00594.60, Jcr4S00596.10, Jcr4S00596.30, Jcr4S00597.10, Jcr4S00599.20, Jcr4S00599.30, Jcr4S00602.10, Jcr4S00602.110, Jcr4S00602.140, Jcr4S00602.60, Jcr4S00603.10, Jcr4S00603.100, Jcr4S00603.20, Jcr4S00603.40, Jcr4S00604.20, Jcr4S00605.30, Jcr4S00605.40,
Jcr4S00606.70, Jcr4S00608.40, Jcr4S00608.60, Jcr4S00608.80, Jcr4S00608.90, Jcr4S00609.70, Jcr4S00609.90, Jcr4S00610.140, Jcr4S00610.160, Jcr4S00610.30, Jcr4S00610.80, Jcr4S00611.40, Jcr4S00612.40, Jcr4S00613.30, Jcr4S00614.20, Jcr4S00614.30, Jcr4S00615.30, Jcr4S00615.40, Jcr4S00615.70, Jcr4S00616.100, Jcr4S00616.40, Jcr4S00616.50, Jcr4S00616.60, Jcr4S00616.70, Jcr4S00617.140,
Jcr4S00617.60, Jcr4S00618.30, Jcr4S00620.30, Jcr4S00620.40, Jcr4S00621.10, Jcr4S00621.30, Jcr4S00621.40, Jcr4S00621.50, Jcr4S00621.60, Jcr4S00623.10, Jcr4S00623.20, Jcr4S00628.100, Jcr4S00628.130, Jcr4S00628.60, Jcr4S00629.110, Jcr4S00629.120, Jcr4S00629.60, Jcr4S00629.90, Jcr4S00630.10, Jcr4S00631.20, Jcr4S00631.80, Jcr4S00632.40, Jcr4S00635.10, Jcr4S00635.30, Jcr4S00635.40,
Jcr4S00636.10, Jcr4S00636.30, Jcr4S00637.30, Jcr4S00637.50, Jcr4S00637.90, Jcr4S00638.10, Jcr4S00642.100, Jcr4S00642.50, Jcr4S00642.80, Jcr4S00643.10, Jcr4S00643.20, Jcr4S00643.40, Jcr4S00645.30, Jcr4S00646.110, Jcr4S00646.70, Jcr4S00646.80, Jcr4S00647.30, Jcr4S00649.120, Jcr4S00651.110, Jcr4S00651.20, Jcr4S00651.70, Jcr4S00652.30, Jcr4S00653.10, Jcr4S00653.40, Jcr4S00653.50,
Jcr4S00655.50, Jcr4S00655.80, Jcr4S00659.10, Jcr4S00660.40, Jcr4S00660.70, Jcr4S00661.100, Jcr4S00661.50, Jcr4S00664.20, Jcr4S00664.50, Jcr4S00665.100, Jcr4S00665.130, Jcr4S00665.140, Jcr4S00665.60, Jcr4S00665.70, Jcr4S00665.90, Jcr4S00667.100, Jcr4S00668.130, Jcr4S00668.50, Jcr4S00668.60, Jcr4S00669.40, Jcr4S00669.50, Jcr4S00670.10, Jcr4S00670.110, Jcr4S00670.30, Jcr4S00670.40,
Jcr4S00671.20, Jcr4S00672.50, Jcr4S00672.80, Jcr4S00673.30, Jcr4S00673.40, Jcr4S00674.30, Jcr4S00674.40, Jcr4S00674.80, Jcr4S00674.90, Jcr4S00677.20, Jcr4S00677.90, Jcr4S00679.110, Jcr4S00679.130, Jcr4S00679.140, Jcr4S00680.60, Jcr4S00681.30, Jcr4S00681.50, Jcr4S00681.60, Jcr4S00683.20, Jcr4S00686.30, Jcr4S00686.60, Jcr4S00686.90, Jcr4S00688.120, Jcr4S00688.20, Jcr4S00688.30,
Jcr4S00688.50, Jcr4S00688.90, Jcr4S00690.50, Jcr4S00691.20, Jcr4S00692.10, Jcr4S00693.40, Jcr4S00695.50, Jcr4S00697.10, Jcr4S00699.10, Jcr4S00699.50, Jcr4S00699.90, Jcr4S00700.120, Jcr4S00700.40, Jcr4S00700.50, Jcr4S00701.40, Jcr4S00702.20, Jcr4S00702.40, Jcr4S00703.30, Jcr4S00703.40, Jcr4S00703.60, Jcr4S00704.60, Jcr4S00704.70, Jcr4S00704.80, Jcr4S00706.20, Jcr4S00706.50,
Jcr4S00706.90, Jcr4S00707.20, Jcr4S00709.20, Jcr4S00709.30, Jcr4S00710.10, Jcr4S00711.70, Jcr4S00711.80, Jcr4S00712.110, Jcr4S00712.150, Jcr4S00712.30, Jcr4S00712.70, Jcr4S00713.20, Jcr4S00713.80, Jcr4S00715.30, Jcr4S00716.10, Jcr4S00716.20, Jcr4S00717.50, Jcr4S00717.70, Jcr4S00717.90, Jcr4S00719.120, Jcr4S00719.140, Jcr4S00719.20, Jcr4S00721.110, Jcr4S00721.20, Jcr4S00721.30,
Jcr4S00721.70, Jcr4S00722.60, Jcr4S00724.100, Jcr4S00724.20, Jcr4S00724.60, Jcr4S00725.30, Jcr4S00729.10, Jcr4S00729.60, Jcr4S00729.70, Jcr4S00730.30, Jcr4S00730.50, Jcr4S00730.80, Jcr4S00731.20, Jcr4S00731.30, Jcr4S00732.60, Jcr4S00733.20, Jcr4S00733.30, Jcr4S00734.10, Jcr4S00735.30, Jcr4S00736.20, Jcr4S00737.80, Jcr4S00738.10, Jcr4S00739.20, Jcr4S00739.80, Jcr4S00740.10,
Jcr4S00740.20, Jcr4S00740.30, Jcr4S00742.10, Jcr4S00742.100, Jcr4S00742.20, Jcr4S00742.50, Jcr4S00743.10, Jcr4S00743.60, Jcr4S00743.70, Jcr4S00745.150, Jcr4S00745.30, Jcr4S00745.40, Jcr4S00745.90, Jcr4S00750.110, Jcr4S00750.20, Jcr4S00750.30, Jcr4S00750.50, Jcr4S00750.70, Jcr4S00752.130, Jcr4S00752.160, Jcr4S00752.50, Jcr4S00752.60, Jcr4S00758.60, Jcr4S00760.40, Jcr4S00760.60,
Jcr4S00760.70, Jcr4S00763.20, Jcr4S00769.130, Jcr4S00769.40, Jcr4S00769.80, Jcr4S00770.120, Jcr4S00770.90, Jcr4S00771.10, Jcr4S00771.30, Jcr4S00772.10, Jcr4S00772.20, Jcr4S00773.10, Jcr4S00773.50, Jcr4S00773.60, Jcr4S00773.70, Jcr4S00773.90, Jcr4S00774.10, Jcr4S00774.20, Jcr4S00775.20, Jcr4S00775.30, Jcr4S00776.10, Jcr4S00776.100, Jcr4S00776.20, Jcr4S00776.80, Jcr4S00778.40,
Jcr4S00778.60, Jcr4S00781.20, Jcr4S00781.30, Jcr4S00781.40, Jcr4S00781.80, Jcr4S00782.100, Jcr4S00783.40, Jcr4S00783.70, Jcr4S00784.10, Jcr4S00784.20, Jcr4S00784.40, Jcr4S00784.90, Jcr4S00785.110, Jcr4S00785.20, Jcr4S00785.90, Jcr4S00788.110, Jcr4S00788.130, Jcr4S00788.70, Jcr4S00788.90, Jcr4S00791.10, Jcr4S00793.20, Jcr4S00795.110, Jcr4S00796.10, Jcr4S00797.10, Jcr4S00798.70,
Jcr4S00799.20, Jcr4S00799.90, Jcr4S00804.30, Jcr4S00804.60, Jcr4S00804.70, Jcr4S00804.80, Jcr4S00805.60, Jcr4S00806.30, Jcr4S00807.20, Jcr4S00807.30, Jcr4S00808.10, Jcr4S00808.20, Jcr4S00809.60, Jcr4S00810.10, Jcr4S00811.120, Jcr4S00811.20, Jcr4S00811.30, Jcr4S00811.80, Jcr4S00815.10, Jcr4S00816.10, Jcr4S00816.20, Jcr4S00817.60, Jcr4S00818.10, Jcr4S00818.60, Jcr4S00820.60,
Jcr4S00820.70, Jcr4S00822.20, Jcr4S00822.40, Jcr4S00823.10, Jcr4S00823.20, Jcr4S00823.40, Jcr4S00826.20, Jcr4S00828.130, Jcr4S00828.30, Jcr4S00828.70, Jcr4S00829.10, Jcr4S00829.20, Jcr4S00831.10, Jcr4S00832.30, Jcr4S00832.40, Jcr4S00832.50, Jcr4S00835.30, Jcr4S00836.30, Jcr4S00836.40, Jcr4S00839.10, Jcr4S00841.80, Jcr4S00842.20, Jcr4S00842.40, Jcr4S00842.50, Jcr4S00843.100,
Jcr4S00844.60, Jcr4S00845.30, Jcr4S00845.50, Jcr4S00848.100, Jcr4S00848.20, Jcr4S00851.50, Jcr4S00852.20, Jcr4S00852.50, Jcr4S00853.20, Jcr4S00855.110, Jcr4S00855.20, Jcr4S00855.60, Jcr4S00855.70, Jcr4S00856.60, Jcr4S00857.40, Jcr4S00858.40, Jcr4S00858.70, Jcr4S00858.80, Jcr4S00859.20, Jcr4S00859.30, Jcr4S00862.20, Jcr4S00862.50, Jcr4S00865.60, Jcr4S00865.70, Jcr4S00866.20,
Jcr4S00866.30, Jcr4S00866.50, Jcr4S00867.110, Jcr4S00868.120, Jcr4S00869.20, Jcr4S00870.10, Jcr4S00872.40, Jcr4S00874.40, Jcr4S00874.80, Jcr4S00877.10, Jcr4S00880.100, Jcr4S00880.20, Jcr4S00880.60, Jcr4S00880.90, Jcr4S00881.10, Jcr4S00888.10, Jcr4S00891.90, Jcr4S00892.10, Jcr4S00893.20, Jcr4S00893.40, Jcr4S00895.10, Jcr4S00895.40, Jcr4S00898.20, Jcr4S00898.50, Jcr4S00898.60,
Jcr4S00899.120, Jcr4S00901.50, Jcr4S00902.10, Jcr4S00903.20, Jcr4S00904.50, Jcr4S00904.60, Jcr4S00907.50, Jcr4S00909.80, Jcr4S00910.60, Jcr4S00911.30, Jcr4S00913.60, Jcr4S00916.30, Jcr4S00916.80, Jcr4S00916.90, Jcr4S00917.30, Jcr4S00918.60, Jcr4S00919.10, Jcr4S00919.40, Jcr4S00919.50, Jcr4S00919.60, Jcr4S00919.80, Jcr4S00920.20, Jcr4S00920.40, Jcr4S00921.40, Jcr4S00922.50,
Jcr4S00923.10, Jcr4S00924.110, Jcr4S00924.120, Jcr4S00924.30, Jcr4S00924.40, Jcr4S00924.60, Jcr4S00924.80, Jcr4S00925.50, Jcr4S00925.70, Jcr4S00928.20, Jcr4S00929.10, Jcr4S00929.30, Jcr4S00933.10, Jcr4S00933.70, Jcr4S00934.30, Jcr4S00934.50, Jcr4S00937.110, Jcr4S00937.40, Jcr4S00937.60, Jcr4S00938.40, Jcr4S00938.70, Jcr4S00939.20, Jcr4S00940.20, Jcr4S00940.60, Jcr4S00940.70,
Jcr4S00944.10, Jcr4S00945.100, Jcr4S00947.90, Jcr4S00948.10, Jcr4S00951.10, Jcr4S00953.10, Jcr4S00953.50, Jcr4S00957.50, Jcr4S00960.30, Jcr4S00961.10, Jcr4S00961.30, Jcr4S00961.50, Jcr4S00962.70, Jcr4S00963.50, Jcr4S00964.60, Jcr4S00964.70, Jcr4S00966.10, Jcr4S00967.40, Jcr4S00968.40, Jcr4S00969.50, Jcr4S00969.60, Jcr4S00971.30, Jcr4S00971.80, Jcr4S00973.50, Jcr4S00975.20,
Jcr4S00975.30, Jcr4S00975.70, Jcr4S00976.20, Jcr4S00976.30, Jcr4S00976.40, Jcr4S00977.20, Jcr4S00978.10, Jcr4S00978.70, Jcr4S00978.80, Jcr4S00979.10, Jcr4S00981.30, Jcr4S00981.40, Jcr4S00982.40, Jcr4S00982.80, Jcr4S00982.90, Jcr4S00983.20, Jcr4S00983.50, Jcr4S00983.60, Jcr4S00984.60, Jcr4S00987.10, Jcr4S00988.80, Jcr4S00992.20, Jcr4S00995.20, Jcr4S00995.30, Jcr4S00998.70,
Jcr4S01001.20, Jcr4S01001.30, Jcr4S01001.40, Jcr4S01001.50, Jcr4S01002.20, Jcr4S01003.10, Jcr4S01003.120, Jcr4S01003.70, Jcr4S01003.80, Jcr4S01004.20, Jcr4S01004.30, Jcr4S01008.10, Jcr4S01008.40, Jcr4S01008.50, Jcr4S01008.90, Jcr4S01009.20, Jcr4S01012.50, Jcr4S01012.60, Jcr4S01014.50, Jcr4S01014.80, Jcr4S01015.40, Jcr4S01019.30, Jcr4S01019.40, Jcr4S01019.70, Jcr4S01020.20,
Jcr4S01020.40, Jcr4S01020.50, Jcr4S01021.10, Jcr4S01022.20, Jcr4S01022.30, Jcr4S01023.60, Jcr4S01023.80, Jcr4S01024.40, Jcr4S01025.50, Jcr4S01026.30, Jcr4S01026.60, Jcr4S01026.70, Jcr4S01027.10, Jcr4S01030.30, Jcr4S01030.70, Jcr4S01033.30, Jcr4S01034.20, Jcr4S01037.30, Jcr4S01038.60, Jcr4S01040.30, Jcr4S01040.50, Jcr4S01041.50, Jcr4S01043.70, Jcr4S01045.40, Jcr4S01045.80,
Jcr4S01047.30, Jcr4S01048.30, Jcr4S01052.40, Jcr4S01056.40, Jcr4S01058.30, Jcr4S01059.70, Jcr4S01060.10, Jcr4S01060.60, Jcr4S01060.70, Jcr4S01061.40, Jcr4S01062.40, Jcr4S01062.60, Jcr4S01062.70, Jcr4S01062.80, Jcr4S01064.20, Jcr4S01065.20, Jcr4S01067.40, Jcr4S01068.10, Jcr4S01068.20, Jcr4S01068.30, Jcr4S01070.120, Jcr4S01070.40, Jcr4S01070.50, Jcr4S01070.70, Jcr4S01071.30,
Jcr4S01071.50, Jcr4S01079.10, Jcr4S01084.10, Jcr4S01086.50, Jcr4S01087.70, Jcr4S01088.50, Jcr4S01089.30, Jcr4S01094.30, Jcr4S01095.30, Jcr4S01095.40, Jcr4S01096.40, Jcr4S01100.10, Jcr4S01101.10, Jcr4S01101.40, Jcr4S01101.70, Jcr4S01101.90, Jcr4S01102.90, Jcr4S01103.60, Jcr4S01104.10, Jcr4S01104.110, Jcr4S01104.130, Jcr4S01105.10, Jcr4S01106.100, Jcr4S01110.50, Jcr4S01115.20,
Jcr4S01116.80, Jcr4S01117.20, Jcr4S01118.10, Jcr4S01118.30, Jcr4S01119.30, Jcr4S01122.10, Jcr4S01122.60, Jcr4S01122.90, Jcr4S01124.50, Jcr4S01124.80, Jcr4S01129.40, Jcr4S01130.40, Jcr4S01131.20, Jcr4S01136.20, Jcr4S01136.40, Jcr4S01136.50, Jcr4S01137.20, Jcr4S01138.20, Jcr4S01138.30, Jcr4S01139.30, Jcr4S01139.60, Jcr4S01144.40, Jcr4S01146.60, Jcr4S01150.30, Jcr4S01151.60,
Jcr4S01152.20, Jcr4S01154.10, Jcr4S01154.20, Jcr4S01155.40, Jcr4S01156.40, Jcr4S01156.50, Jcr4S01156.90, Jcr4S01158.100, Jcr4S01158.20, Jcr4S01158.50, Jcr4S01160.20, Jcr4S01160.30, Jcr4S01162.40, Jcr4S01162.90, Jcr4S01163.10, Jcr4S01164.60, Jcr4S01164.80, Jcr4S01166.10, Jcr4S01166.40, Jcr4S01167.30, Jcr4S01168.90, Jcr4S01169.50, Jcr4S01169.70, Jcr4S01171.20, Jcr4S01173.20,
Jcr4S01174.50, Jcr4S01175.60, Jcr4S01175.80, Jcr4S01176.60, Jcr4S01177.10, Jcr4S01177.30, Jcr4S01177.50, Jcr4S01179.50, Jcr4S01179.60, Jcr4S01180.10, Jcr4S01180.20, Jcr4S01180.30, Jcr4S01180.60, Jcr4S01180.70, Jcr4S01181.50, Jcr4S01183.20, Jcr4S01183.90, Jcr4S01184.10, Jcr4S01186.90, Jcr4S01187.70, Jcr4S01188.80, Jcr4S01189.10, Jcr4S01189.20, Jcr4S01189.40, Jcr4S01191.10
